L-leucine biosynthesis in Mycobacterium decipiens

Class: Amino-acid biosynthesis. Proteins placed by automatic annotation (unreviewed entries).

Sub-pathway: L-leucine from 3-methyl-2-oxobutanoate
Step 1 of 4: 2-isopropylmalate synthase (EC 2.3.3.13). Genes: leuA (B8W66_14115, A0A1X2LTL3)
  3-methyl-2-oxobutanoate + acetyl-CoA + H2O = (2S)-2-isopropylmalate + CoA + H(+) [RHEA:21524]
Step 2 of 4: 3-isopropylmalate dehydratase (EC 4.2.1.33). Genes: leuC (B8W66_13105, A0A1X2LU54), leuD (B8W66_13100, A0A1X2LU89)
  (2R,3S)-3-isopropylmalate = (2S)-2-isopropylmalate [RHEA:32287]
Step 3 of 4: 3-isopropylmalate dehydrogenase (EC 1.1.1.85). Genes: leuB (B8W66_13150, A0A1X2LU86)
  (2R,3S)-3-isopropylmalate + NAD(+) = 4-methyl-2-oxopentanoate + CO2 + NADH [RHEA:32271]
Step 4 of 4: branched-chain-amino-acid transaminase (EC 2.6.1.42). Genes: B8W66_06775 (A0A1X2LXJ4)
  L-isoleucine + 2-oxoglutarate = (S)-3-methyl-2-oxopentanoate + L-glutamate [RHEA:24801]
  L-valine + 2-oxoglutarate = 3-methyl-2-oxobutanoate + L-glutamate [RHEA:24813]
  L-leucine + 2-oxoglutarate = 4-methyl-2-oxopentanoate + L-glutamate [RHEA:18321]
